Inositol phosphate metabolism - Cronobacter turicensis
KEGG pathway ctu00562
Organism: Cronobacter turicensis (Prokaryotes > Bacteria > Enterobacteria > Cronobacter)
Genes are placed on KEGG's reference pathway by orthology. The organism may not use every step.
Class: Metabolism > Carbohydrate metabolism

## Reactions
* 1D-myo-Inositol 3-phosphate => myo-Inositol. 1D-myo-Inositol 3-phosphate + H2O <=> myo-Inositol + Orthophosphate (R01187, EC 3.1.3.25). Catalysed by myo-inositol-1(or 4)-monophosphatase: suhB (CTU_31330).
* Inositol 1-phosphate => myo-Inositol. Inositol 1-phosphate + H2O <=> myo-Inositol + Orthophosphate (R01185, EC 3.1.3.25). Catalysed by myo-inositol-1(or 4)-monophosphatase: suhB.
* myo-Inositol <=> 2,4,6/3,5-Pentahydroxycyclohexanone. myo-Inositol + NAD+ <=> 2,4,6/3,5-Pentahydroxycyclohexanone + NADH + H+ (R01183, EC 1.1.1.18). Catalysed by myo-inositol 2-dehydrogenase / D-chiro-inositol 1-dehydrogenase: iolG (CTU_08980).
* 2,4,6/3,5-Pentahydroxycyclohexanone <=> 3D-3,5/4-Trihydroxycyclohexane-1,2-dione. 2,4,6/3,5-Pentahydroxycyclohexanone <=> 3D-3,5/4-Trihydroxycyclohexane-1,2-dione + H2O (R02782, EC 4.2.1.44). Catalysed by inosose dehydratase: iolE (CTU_09000).
* 3D-3,5/4-Trihydroxycyclohexane-1,2-dione => 5-Deoxy-D-glucuronate. 3D-3,5/4-Trihydroxycyclohexane-1,2-dione + H2O <=> 5-Deoxy-D-glucuronate (R08603, EC 3.7.1.22). Catalysed by 3D-(3,5/4)-trihydroxycyclohexane-1,2-dione acylhydrolase (decyclizing): iolD (CTU_08970).
* 5-Deoxy-D-glucuronate <=> 2-Deoxy-5-keto-D-gluconic acid (R08503, EC 5.3.1.30). Catalysed by 5-deoxy-glucuronate isomerase: iolB (CTU_08930).
* 2-Deoxy-5-keto-D-gluconic acid => 2-Deoxy-5-keto-D-gluconic acid 6-phosphate. 2-Deoxy-5-keto-D-gluconic acid + ATP <=> 2-Deoxy-5-keto-D-gluconic acid 6-phosphate + ADP (R05661, EC 2.7.1.92). Catalysed by 5-dehydro-2-deoxygluconokinase: CTU_08950.
* 3-Oxopropanoate => Acetyl-CoA. 3-Oxopropanoate + CoA + NAD+ <=> Acetyl-CoA + CO2 + NADH + H+ (R00705, EC 1.2.1.18, 1.2.1.27). Catalysed by malonate-semialdehyde dehydrogenase (acetylating) / methylmalonate-semialdehyde dehydrogenase: iolA (CTU_08920).
* 3-Oxopropanoate => Acetyl-CoA. 3-Oxopropanoate + CoA + NADP+ <=> Acetyl-CoA + CO2 + NADPH + H+ (R00706, EC 1.2.1.18). Catalysed by malonate-semialdehyde dehydrogenase (acetylating) / methylmalonate-semialdehyde dehydrogenase: iolA.
* Glycerone phosphate => D-Glyceraldehyde 3-phosphate. D-Glyceraldehyde 3-phosphate <=> Glycerone phosphate (R01015, EC 5.3.1.1). Catalysed by triosephosphate isomerase (TIM): tpiA (CTU_01220).
* myo-Inositol 4-phosphate => myo-Inositol. myo-Inositol 4-phosphate + H2O <=> myo-Inositol + Orthophosphate (R01186, EC 3.1.3.25). Catalysed by myo-inositol-1(or 4)-monophosphatase: suhB.
* Phytic acid => Inositol 1,2,3,5,6-pentakisphosphate. Phytic acid + H2O <=> Inositol 1,2,3,5,6-pentakisphosphate + Orthophosphate (R03372, EC 3.1.3.26). Catalysed by 4-phytase / acid phosphatase: appA (CTU_18700).
* 1D-chiro-Inositol <=> 1-Keto-D-chiro-inositol. 1D-chiro-Inositol + NAD+ <=> 1-Keto-D-chiro-inositol + NADH + H+ (R09951, EC 1.1.1.369). Catalysed by myo-inositol 2-dehydrogenase / D-chiro-inositol 1-dehydrogenase: iolG.
* 1-Keto-D-chiro-inositol <=> 2,4,6/3,5-Pentahydroxycyclohexanone (R09952, EC 5.3.99.11). Catalysed by 2-keto-myo-inositol isomerase: CTU_08910.
